Amino sugar and nucleotide sugar metabolism - Actinocatenispora sera
KEGG pathway aser00520
Organism: Actinocatenispora sera (Prokaryotes > Bacteria > Actinomycetota > Actinocatenispora)
The steps and any description are KEGG's general ones. This genome's genes are matched to them by orthology.
Class: Metabolism > Glycan biosynthesis and metabolism

UDP-MurNAc biosynthesis, Fru-6P => UDP-MurNAc (module M00995, complete in this genome)
1) D-Fructose 6-phosphate => D-Glucosamine 6-phosphate. L-Glutamine + D-Fructose 6-phosphate <=> L-Glutamate + D-Glucosamine 6-phosphate (R00768, EC 2.6.1.16). Catalysed by glutamine---fructose-6-phosphate transaminase (isomerizing): Asera_21550, Asera_30510.
2) D-Glucosamine 6-phosphate <=> alpha-D-Glucosamine 1-phosphate. alpha-D-Glucosamine 1-phosphate <=> D-Glucosamine 6-phosphate (R02060, EC 5.4.2.10). Catalysed by phosphoglucosamine mutase: glmM (Asera_21500).
3) alpha-D-Glucosamine 1-phosphate => N-Acetyl-alpha-D-glucosamine 1-phosphate. Acetyl-CoA + alpha-D-Glucosamine 1-phosphate <=> CoA + N-Acetyl-alpha-D-glucosamine 1-phosphate (R05332, EC 2.3.1.157). Catalysed by bifunctional UDP-N-acetylglucosamine pyrophosphorylase / glucosamine-1-phosphate N-acetyltransferase: glmU (Asera_02530).
4) N-Acetyl-alpha-D-glucosamine 1-phosphate => UDP-N-acetyl-alpha-D-glucosamine. UTP + N-Acetyl-alpha-D-glucosamine 1-phosphate <=> Diphosphate + UDP-N-acetyl-alpha-D-glucosamine (R00416, EC 2.7.7.23). Catalysed by bifunctional UDP-N-acetylglucosamine pyrophosphorylase / glucosamine-1-phosphate N-acetyltransferase: glmU.
5) UDP-N-acetyl-alpha-D-glucosamine => UDP-N-acetyl-3-(1-carboxyvinyl)-D-glucosamine. Phosphoenolpyruvate + UDP-N-acetyl-alpha-D-glucosamine <=> UDP-N-acetyl-3-(1-carboxyvinyl)-D-glucosamine + Orthophosphate (R00660, EC 2.5.1.7). Catalysed by UDP-N-acetylglucosamine 1-carboxyvinyltransferase: murA_1 (Asera_32320), murA_2 (Asera_39100), Asera_61690.
6) UDP-N-acetyl-3-(1-carboxyvinyl)-D-glucosamine => UDP-N-acetylmuramate. UDP-N-acetylmuramate + NAD+ <=> UDP-N-acetyl-3-(1-carboxyvinyl)-D-glucosamine + NADH + H+ (R03191, EC 1.3.1.98). Catalysed by UDP-N-acetylmuramate dehydrogenase: murB (Asera_06680). Alternatively: UDP-N-acetylmuramate + NADP+ <=> UDP-N-acetyl-3-(1-carboxyvinyl)-D-glucosamine + NADPH + H+ (R03192, EC 1.3.1.98). Catalysed by UDP-N-acetylmuramate dehydrogenase: murB.

GDP-Man biosynthesis, Fru-6P => GDP-Man (module M01000, complete in this genome)
1) D-Fructose 6-phosphate <=> D-Mannose 6-phosphate. D-Mannose 6-phosphate <=> D-Fructose 6-phosphate (R00772, EC 5.3.1.8). Catalysed by mannose-6-phosphate isomerase: Asera_25110.
2) D-Mannose 6-phosphate <=> D-Mannose 1-phosphate (R01818, EC 5.4.2.8). Catalysed by phosphomannomutase: Asera_00410, manB (Asera_25070).
3) D-Mannose 1-phosphate <=> GDP-mannose. GTP + D-Mannose 1-phosphate <=> Diphosphate + GDP-mannose (R00885, EC 2.7.7.13). Catalysed by mannose-1-phosphate guanylyltransferase: Asera_24960.

UDP-Gal biosynthesis, Gal => UDP-Gal (module M00554, complete in this genome)
1) alpha-D-Galactose => alpha-D-Galactose 1-phosphate. ATP + alpha-D-Galactose <=> ADP + alpha-D-Galactose 1-phosphate (R01092, EC 2.7.1.6). Catalysed by galactokinase: galK (Asera_22770).
2) alpha-D-Galactose 1-phosphate <=> UDP-alpha-D-galactose. UDP-glucose + alpha-D-Galactose 1-phosphate <=> D-Glucose 1-phosphate + UDP-alpha-D-galactose (R00955, EC 2.7.7.12). Catalysed by UDPglucose--hexose-1-phosphate uridylyltransferase: galT (Asera_22790).

UDP-Glc biosynthesis, Glc => UDP-Glc (module M00549, partly present)
1) alpha-D-Glucose => alpha-D-Glucose 6-phosphate. ATP + alpha-D-Glucose <=> ADP + alpha-D-Glucose 6-phosphate (R01786, EC 2.7.1.2). Catalysed by glucokinase: Asera_04700, Asera_30250, Asera_32740, Asera_47500. Alternatively: Polyphosphate + alpha-D-Glucose <=> Polyphosphate + alpha-D-Glucose 6-phosphate (R02189, EC 2.7.1.63). Catalysed by polyphosphate glucokinase: Asera_47590.
2) alpha-D-Glucose 6-phosphate <=> D-Glucose 1-phosphate. Reaction R00959. No gene is listed for this step.
3) D-Glucose 1-phosphate <=> UDP-glucose. UTP + D-Glucose 1-phosphate <=> Diphosphate + UDP-glucose (R00289, EC 2.7.7.9). Catalysed by UTP--glucose-1-phosphate uridylyltransferase: Asera_03070, Asera_47980.

UDP-MurNAc biosynthesis, anhMurNAc => UDP-MurNAc (module M00996, partly present)
1) 1,6-Anhydro-N-acetyl-beta-muramate => N-Acetylmuramic acid 6-phosphate. ATP + 1,6-Anhydro-N-acetyl-beta-muramate + H2O <=> ADP + N-Acetylmuramic acid 6-phosphate (R12755, EC 2.7.1.170). Catalysed by anhydro-N-acetylmuramic acid kinase: anmK (Asera_40010).
2) N-Acetylmuramic acid 6-phosphate => N-Acetylmuramate. Reaction R11785. No gene is listed for this step.
3) N-Acetylmuramate => N-Acetylmuramic acid alpha-1-phosphate. Reaction R11024. No gene is listed for this step.
4) N-Acetylmuramic acid alpha-1-phosphate => UDP-N-acetylmuramate. N-Acetylmuramic acid alpha-1-phosphate + UTP <=> UDP-N-acetylmuramate + Diphosphate (R11025, EC 2.7.7.99). Catalysed by N-acetyl-alpha-D-muramate 1-phosphate uridylyltransferase: Asera_32500.

Further reactions
UDP-glucose => UDP-glucuronate. UDP-glucose + H2O + 2 NAD+ <=> UDP-glucuronate + 2 NADH + 2 H+ (R00286, EC 1.1.1.22). Catalysed by UDPglucose 6-dehydrogenase: Asera_24770.
UDP-glucose <=> UDP-alpha-D-galactose (R00291, EC 5.1.3.2). Catalysed by UDP-glucose 4-epimerase: Asera_05660, Asera_22780, Asera_24460, wcaG (Asera_54430).
N-Acetyl-D-glucosamine 6-phosphate => D-Glucosamine 6-phosphate. N-Acetyl-D-glucosamine 6-phosphate + H2O <=> D-Glucosamine 6-phosphate + Acetate (R02059, EC 3.5.1.25). Catalysed by N-acetylglucosamine-6-phosphate deacetylase: nagA_1 (Asera_04710), nagA_2 (Asera_49680).
Chitobiose => N-Acetyl-D-glucosamine. Chitobiose + H2O <=> 2 N-Acetyl-D-glucosamine (R00022, EC 3.2.1.52). Catalysed by beta-N-acetylhexosaminidase: Asera_04280, Asera_04510, Asera_04660, Asera_35240, Asera_42450, Asera_42660, Asera_53470, Asera_54730; hexosaminidase: Asera_31660, Asera_47780.
N-Acetylmuramic acid 6-phosphate <=> N-Acetyl-D-glucosamine 6-phosphate. (R)-Lactate + N-Acetyl-D-glucosamine 6-phosphate <=> N-Acetylmuramic acid 6-phosphate + H2O (R08555, EC 4.2.1.126). Catalysed by N-acetylmuramic acid 6-phosphate etherase: murQ (Asera_04290).
alpha-D-Glucose 6-phosphate <=> beta-D-Fructose 6-phosphate (R02740, EC 5.3.1.9). Catalysed by glucose-6-phosphate isomerase: pgi (Asera_33550).
alpha-D-Glucose 6-phosphate <=> D-Fructose 6-phosphate (R13199, EC 5.3.1.9). Catalysed by glucose-6-phosphate isomerase: pgi.
D-Glucose 1-phosphate <=> ADP-glucose. ATP + D-Glucose 1-phosphate <=> Diphosphate + ADP-glucose (R00948, EC 2.7.7.27). Catalysed by glucose-1-phosphate adenylyltransferase: glgC (Asera_31000).
D-Mannose => D-Mannose 6-phosphate. Protein N(pi)-phospho-L-histidine + D-Mannose <=> Protein histidine + D-Mannose 6-phosphate (R02630, EC 2.7.1.191). Catalysed by mannose PTS system EIIA component: levD (Asera_49710); mannose PTS system EIIC component: Asera_49700.
D-Fructose => D-Fructose 6-phosphate. ATP + D-Fructose <=> ADP + D-Fructose 6-phosphate (R00760, EC 2.7.1.4). Catalysed by fructokinase: Asera_16310.
N-Acetyl-D-galactosamine => N-Acetyl-D-galactosamine 6-phosphate. N-Acetyl-D-galactosamine + Protein N(pi)-phospho-L-histidine <=> N-Acetyl-D-galactosamine 6-phosphate + Protein histidine (R08366, EC 2.7.1.-). Catalysed by N-acetylgalactosamine PTS system EIIB component: Asera_49670.

Modules complete in this genome
UDP-Gal biosynthesis, Gal => UDP-Gal (M00554)
UDP-GlcNAc biosynthesis, prokaryotes, Fru-6P => UDP-GlcNAc (M00909)
UDP-MurNAc biosynthesis, Fru-6P => UDP-MurNAc (M00995)
GDP-Man biosynthesis, Fru-6P => GDP-Man (M01000)
